Organism: Sphaerisporangium album. Proteins placed by automatic annotation (unreviewed entries).

Sub-pathway: malonate and urea from uracil
Step 2 of 3: barbiturase (EC 3.5.2.1). Genes: DQ384_20040 (A0A367FGC4)
  barbiturate + H2O = 3-oxo-3-ureidopropanoate [RHEA:18653]

Pathway: uracil degradation via oxidative pathway (pyrimidine metabolism) in Sphaerisporangium album.
